Pathway: JAK-STAT signaling pathway - Pongo abelii (Sumatran orangutan)
KEGG pathway pon04630
Organism: Pongo abelii (Sumatran orangutan) (Eukaryotes > Animals > Mammals > Primates)
Derived from the reference map by orthology, which does not show that the pathway is active here.
Class: Environmental Information Processing > Signal transduction

The Janus kinase/signal transducers and activators of transcription (JAK/STAT) pathway is one of a handful of pleiotropic cascades used to transduce a multitude of signals for development and homeostasis in animals, from humans to flies. In mammals, the JAK/STAT pathway is the principal signaling mechanism for a wide array of cytokines and growth factors. Following the binding of cytokines to their cognate receptor, STATs are activated by members of the JAK family of tyrosine kinases. Once activated, they dimerize and translocate to the nucleus and modulate the expression of target genes. In addition to the activation of STATs, JAKs mediate the recruitment of other molecules such as the MAP kinases, PI3 kinase etc. These molecules process downstream signals via the Ras-Raf-MAP kinase and PI3 kinase pathways which results in the activation of additional transcription factors.

[Interactions and regulation (reference wiring, genes placed by orthology)]
  IL2 group (IL2, IL4, IL7, IL9, IL15, IL21, TSLP) activates the complex of IL2RA group (IL2RA, IL2RB, IL2RG, IL4R, IL7R, IL9R, IL15RA, IL21R) + JAK1/JAK3.
  The complex of IL2RA group + JAK1/JAK3 activates STAT1 group (STAT1, STAT3, STAT5B, STAT6, 100461695 [STAT5A]) by phosphorylation.
  STAT1 group changes state to STAT1 group.
  STAT1 group induces expression of CISH, SOCS1 group (SOCS1, SOCS2, SOCS3, SOCS4, SOCS5, SOCS7, SOCS6), BCL2, BCL2L1, MCL1, PIM1, MYC, CCND1/CCND2/CCND3, CDKN1A, AOX1/AOX4 and GFAP.
  CISH inhibits STAT1 group, STAT5B/100461695 [STAT5A], STAT1/STAT3/STAT6, STAT3, STAT3/STAT4, STAT3/STAT5B/100461695 [STAT5A], STAT1/STAT2 and STAT1/STAT3.
  STAT3 changes state to STAT3.
  STAT3 induces expression of CISH, SOCS1 group, BCL2, BCL2L1, MCL1, PIM1, MYC, CCND1/CCND2/CCND3, CDKN1A, AOX1/AOX4 and GFAP.
  SOCS1 group inhibits JAK1/JAK3, JAK2, the complex of JAK1/JAK2 + TYK2, the complex of JAK1/JAK3 + TYK2, the complex of JAK2 + TYK2, the complex of JAK1 + TYK2 and JAK1/JAK2.
  JAK1/JAK3 activates PTPN11 and PIK3CB group (PIK3CB, PIK3CA, PIK3CD, PIK3R3, PIK3R1, PIK3R2) by phosphorylation.
  PIK3CB group indirectly activates AKT2/AKT3/AKT1.
  AKT2/AKT3/AKT1 indirectly activates MTOR.
  The complex of JAK1/JAK3 + TYK2 activates PTPN11 and PIK3CB group by phosphorylation.
  The complex of JAK1/JAK2 + TYK2 activates PTPN11 and PIK3CB group by phosphorylation.
  JAK2 activates PTPN11 and PIK3CB group by phosphorylation.
  The complex of JAK1 + TYK2 activates PTPN11 and PIK3CB group by phosphorylation.
  The complex of JAK2 + TYK2 activates PTPN11 and PIK3CB group by phosphorylation.
  JAK1/JAK2 activates PTPN11 and PIK3CB group by phosphorylation.
  STAT1/STAT3/STAT6 changes state to STAT1/STAT3/STAT6.
  STAT1/STAT3/STAT6 induces expression of CISH, SOCS1 group, BCL2, BCL2L1, MCL1, PIM1, MYC, CCND1/CCND2/CCND3, CDKN1A, AOX1/AOX4 and GFAP.
  STAT5B/100461695 [STAT5A] changes state to STAT5B/100461695 [STAT5A].
  STAT5B/100461695 [STAT5A] induces expression of CISH, SOCS1 group, BCL2, BCL2L1, MCL1, PIM1, MYC, CCND1/CCND2/CCND3, CDKN1A, AOX1/AOX4 and GFAP.
  STAT1/STAT2 changes state to STAT1/STAT2.
  STAT1/STAT2 induces expression of CISH, SOCS1 group, BCL2, BCL2L1, MCL1, PIM1, MYC, CCND1/CCND2/CCND3, CDKN1A, AOX1/AOX4 and GFAP.
  STAT3/STAT5B/100461695 [STAT5A] changes state to STAT3/STAT5B/100461695 [STAT5A].
  STAT3/STAT5B/100461695 [STAT5A] induces expression of CISH, SOCS1 group, BCL2, BCL2L1, MCL1, PIM1, MYC, CCND1/CCND2/CCND3, CDKN1A, AOX1/AOX4 and GFAP.
  STAT3/STAT4 changes state to STAT3/STAT4.
  STAT3/STAT4 induces expression of CISH, SOCS1 group, BCL2, BCL2L1, MCL1, PIM1, MYC, CCND1/CCND2/CCND3, CDKN1A, AOX1/AOX4 and GFAP.
  STAT1/STAT3 changes state to STAT1/STAT3.
  STAT1/STAT3 induces expression of CISH, SOCS1 group, BCL2, BCL2L1, MCL1, PIM1, MYC, CCND1/CCND2/CCND3, CDKN1A, AOX1/AOX4 and GFAP.
  STAT1/STAT3 changes state to STAT1/STAT3.
  STAT1/STAT3 induces expression of CISH, SOCS1 group, BCL2, BCL2L1, MCL1, PIM1, MYC, CCND1/CCND2/CCND3, CDKN1A, AOX1/AOX4 and GFAP.
  PTPN2/103892420 [PTPN2] inhibits JAK1/JAK3, JAK2, the complex of JAK1/JAK2 + TYK2, the complex of JAK1/JAK3 + TYK2, the complex of JAK2 + TYK2, the complex of JAK1 + TYK2 and JAK1/JAK2 by dephosphorylation.
  PTPN6 inhibits JAK1/JAK3, JAK2, the complex of JAK1/JAK2 + TYK2, the complex of JAK1/JAK3 + TYK2, the complex of JAK2 + TYK2, the complex of JAK1 + TYK2 and JAK1/JAK2 by dephosphorylation.
  STAM/STAM2 activates JAK1/JAK3, JAK2, the complex of JAK1/JAK2 + TYK2, the complex of JAK1/JAK3 + TYK2, the complex of JAK2 + TYK2, the complex of JAK1 + TYK2 and JAK1/JAK2.
  IL3/IL5/CSF2 activates the complex of JAK2 + IL3RA group (IL3RA, IL5RA, CSF2RA, CSF2RB, 100452697 [CSF2RA]).
  The complex of JAK2 + IL3RA group activates STAT5B/100461695 [STAT5A] by phosphorylation.
  IL6 group (IL6, IL11, IL13, OSM, LIF, CNTF, CTF1, 100431324 [CTF2]) activates the complex of JAK1/JAK2 + IL4R group (IL4R, IL6R, IL6ST, IL11RA, IL13RA1, IL13RA2, IL27RA, OSMR, LIFR, CNTFR) + TYK2.
  The complex of JAK1/JAK2 + IL4R group + TYK2 activates STAT1/STAT3/STAT6 by phosphorylation.
  IL10 group (IL10, IL19, IL22, IL20, IL24) activates the complex of IL10RA group (IL10RA, IL10RB, IL20RA, IL20RB, IL22RA1, IL22RA2) + JAK1/JAK3 + TYK2.
  The complex of IL10RA group + JAK1/JAK3 + TYK2 activates STAT3 by phosphorylation.
  PTPN2/103892420 [PTPN2] inhibits STAT1 group, STAT5B/100461695 [STAT5A], STAT1/STAT3/STAT6, STAT3, STAT3/STAT4, STAT3/STAT5B/100461695 [STAT5A], STAT1/STAT2 and STAT1/STAT3 by dephosphorylation.
  PIAS1 group (PIAS1, PIAS2, PIAS3, PIAS4) inhibits STAT1 group, STAT5B/100461695 [STAT5A], STAT1/STAT3/STAT6, STAT3, STAT3/STAT4, STAT3/STAT5B/100461695 [STAT5A], STAT1/STAT2 and STAT1/STAT3.
  IL12A/IL12B/IL23A activates the complex of JAK2 + IL12RB1/IL12RB2/IL23R + TYK2.
  The complex of JAK2 + IL12RB1/IL12RB2/IL23R + TYK2 activates STAT3/STAT4 by phosphorylation.
  EPO group (EPO, CSH2, GH2, GH1, PRL, THPO, CSF3, LEP, 103892869 [GH]) activates the complex of JAK2 + EPOR group (EPOR, GHR, PRLR, MPL, CSF3R, LEPR).
  The complex of JAK2 + EPOR group activates STAT3/STAT5B/100461695 [STAT5A] by phosphorylation.
  IFNA8 group (IFNA8, IFNA2, IFNA6, IFNA21, IFNB1, IFNE, IFNK, 100459543 [IFNA], 100434796 [IFNA], 100435169 [IFNA], 100438871 [IFNA], 100432153 [IFNA], 100445711 [IFNA], 100438149 [IFNA], 100437034 [IFNA], 100433301 [IFNA], 112134962 [IFNA], 100443523 [IFNA], 100460595 [IFNL1], 100459981 [IFNL2_3], 100458631 [IFNL2_3], 100440345 [IFNW]) activates the complex of JAK1 + IFNAR1 group (IFNAR1, IFNAR2, IFNLR1, IL10RB) + TYK2.
  The complex of JAK1 + IFNAR1 group + TYK2 activates STAT1/STAT2 by phosphorylation.
  EP300/CREBBP activates STAT1 group, STAT5B/100461695 [STAT5A], STAT1/STAT3/STAT6, STAT3, STAT3/STAT4, STAT3/STAT5B/100461695 [STAT5A], STAT1/STAT2 and STAT1/STAT3.
  FHL1 ubiquitinates STAT1 group, STAT5B/100461695 [STAT5A], STAT1/STAT3/STAT6, STAT3, STAT3/STAT4, STAT3/STAT5B/100461695 [STAT5A], STAT1/STAT2 and STAT1/STAT3.
  IFNG activates the complex of JAK1/JAK2 + IFNGR1/IFNGR2.
  The complex of JAK1/JAK2 + IFNGR1/IFNGR2 activates STAT1/STAT3 by phosphorylation.
  EGF/PDGFA/PDGFB activates the complex of JAK1/JAK2 + EGFR/PDGFRA/PDGFRB.
  The complex of JAK1/JAK2 + EGFR/PDGFRA/PDGFRB activates STAT1/STAT3 by phosphorylation.
  IRF9 binds STAT1/STAT2.
  The complex of GRB2 + PTPN11 activates SOS2/SOS1.
  SOS2/SOS1 activates HRAS.
  HRAS activates RAF1.

[Genes]
  IL2 (100455248): interleukin-2 [K05429]
  IL3 (100447057): interleukin-3 [K04736]
  IL4 (100451705): interleukin-4 isoform X1 [K05430]
  IL5 (100450694): interleukin-5 [K05428]
  IL6 (100453941): interleukin-6 isoform X2 [K05405]
  IL7 (100447454): interleukin-7 isoform X1 [K05431]
  IL9 (100440198): interleukin-9 [K05432]
  IL10 (100446386): interleukin-10 [K05443]
  IL11 (100452433): interleukin-11 [K05417]
  IL12A (100444807): interleukin-12 subunit alpha [K05406]
  IL12B (100435254): interleukin-12 subunit beta isoform X1 [K05425]
  IL13 (100451066): interleukin-13 isoform X1 [K05435]
  IL15 (100456813): interleukin-15 [K05433]
  IL17D (100448961): interleukin-17D [K05492]
  IL19 (100445757): interleukin-19 isoform X2 [K05444]
  IL20 (100445374): interleukin-20 [K22667]
  IL21 (100455621): interleukin-21 [K05434]
  IL22 (100444770): interleukin-22 [K05445]
  IL23A (100452384): interleukin-23 subunit alpha [K05426]
  IL24 (100444774): interleukin-24 isoform X1 [K22668]
  100459543: interferon alpha-10 [K05414]
  IFNA8 (100432532): interferon alpha-8 [K05414]
  IFNA2 (100432906): interferon alpha-2 [K05414]
  IFNA6 (100434036): interferon alpha-6 [K05414]
  100434796: interferon alpha-5 [K05414]
  100435169: interferon alpha-14 [K05414]
  100438871: interferon alpha-17-like [K05414]
  IFNA21 (100439978): interferon alpha-21 [K05414]
  100432153: interferon alpha-1/13 [K05414]
  100445711: interferon alpha-10-like [K05414]
  100438149: interferon alpha-4-like [K05414]
  100437034: interferon alpha-4-like [K05414]
  100433301: interferon alpha-1/13-like [K05414]
  112134962: interferon alpha-10-like [K05414]
  100443523: interferon alpha-4-like [K05414]
  IFNB1 (100441074): interferon beta [K05415]
  IFNG (100444043): interferon gamma [K04687]
  IFNE (100431405): interferon epsilon [K05442]
  IFNK (100453716): interferon kappa [K05441]
  100460595: interferon lambda-1 [K05447]
  100459981: interferon lambda-3 [K22669]
  100458631: interferon lambda-3-like [K22669]
  100440345: interferon omega-1 [K05440]
  OSM (100448170): oncostatin-M [K05418]
  LIF (100447794): leukemia inhibitory factor [K05419]
  TSLP (100457198): thymic stromal lymphopoietin [K05436]
  CTF1 (100462417): cardiotrophin-1 isoform X1 [K05422]
  100431324: cardiotrophin-2 [K24382]
  CSF2 (100447424): granulocyte-macrophage colony-stimulating factor [K05427]
  CNTF (103891808): ciliary neurotrophic factor [K05420]
  CSF3 (100442480): granulocyte colony-stimulating factor isoform X2 [K05423]
  EPO (100459890): erythropoietin [K05437]
  CSH2 (100446663): chorionic somatomammotropin hormone 2 [K05438]
  GH2 (100447767): growth hormone variant isoform X1 [K05438]
  GH1 (100448861): somatotropin isoform X2 [K05438]
  103892869: chorionic somatomammotropin hormone 2-like isoform X1 [K05438]
  LEP (100440463): leptin isoform X1 [K05424]
  THPO (100452053): thrombopoietin isoform X1 [K06854]
  PRL (100450466): prolactin isoform X2 [K05439]
  EGF (100455021): pro-epidermal growth factor isoform X10 [K04357]
  PDGFA (100440212): platelet-derived growth factor subunit A isoform X2 [K04359]
  PDGFB (100460243): platelet-derived growth factor subunit B [K17386]
  IL2RA (100440118): interleukin-2 receptor subunit alpha [K05068]
  IL2RB (100460977): interleukin-2 receptor subunit beta isoform X2 [K05069]
  IL2RG (100454903): cytokine receptor common subunit gamma isoform X1 [K05070]
  IL3RA (100462256): interleukin-3 receptor subunit alpha [K04737]
  IL4R (100449812): interleukin-4 receptor subunit alpha isoform X1 [K05071]
  IL5RA (100450437): interleukin-5 receptor subunit alpha isoform X2 [K05067]
  IL6R (100459702): interleukin-6 receptor subunit alpha isoform X2 [K05055]
  IL7R (100461835): interleukin-7 receptor subunit alpha isoform X1 [K05072]
  IL9R (100461113): interleukin-9 receptor [K05073]
  IL10RA (100436549): interleukin-10 receptor subunit alpha [K05134]
  IL10RB (100442754): interleukin-10 receptor subunit beta isoform X1 [K05135]
  IL11RA (100190822): interleukin-11 receptor subunit alpha precursor [K05056]
  IL12RB1 (100435478): interleukin-12 receptor subunit beta-1 isoform X1 [K05063]
  IL12RB2 (100456779): interleukin-12 receptor subunit beta-2 isoform X1 [K05064]
  IL13RA1 (100457694): interleukin-13 receptor subunit alpha-1 [K05076]
  IL13RA2 (100441311): interleukin-13 receptor subunit alpha-2 [K05077]
  IL15RA (100439247): interleukin-15 receptor subunit alpha isoform X6 [K05074]
  IL20RA (100455762): interleukin-20 receptor subunit alpha isoform X1 [K05136]
  IL20RB (100458031): interleukin-20 receptor subunit beta isoform X1 [K05137]
  IL21R (100450175): interleukin-21 receptor isoform X2 [K05075]
  IL22RA1 (100454377): interleukin-22 receptor subunit alpha-1 isoform X1 [K05138]
  IL22RA2 (100456367): interleukin-22 receptor subunit alpha-2 isoform X1 [K05139]
  IL23R (100458963): interleukin-23 receptor [K05065]
  IL27RA (100432479): interleukin-27 receptor subunit alpha [K19598]
  IL6ST (100451191): interleukin-6 receptor subunit beta isoform X1 [K05060]
  IFNAR1 (100443118): interferon alpha/beta receptor 1 isoform X1 [K05130]
  IFNAR2 (100441293): interferon alpha/beta receptor 2 isoform X1 [K05131]
  IFNGR1 (100171593): interferon gamma receptor 1 precursor [K05132]
  IFNGR2 (100442383): interferon gamma receptor 2 [K05133]
  IFNLR1 (100450173): interferon lambda receptor 1 isoform X2 [K05140]
  OSMR (100440306): oncostatin-M-specific receptor subunit beta isoform X1 [K05057]
  LIFR (100439694): leukemia inhibitory factor receptor [K05058]
  CNTFR (100455669): ciliary neurotrophic factor receptor subunit alpha [K05059]
  100452697: granulocyte-macrophage colony-stimulating factor receptor subunit alpha isoform X1 [K05066]
  CSF2RA (100452320): LOW QUALITY PROTEIN: granulocyte-macrophage colony-stimulating factor receptor subunit alpha-like [K05066]
  CSF2RB (100457063): cytokine receptor common subunit beta [K04738]
  CSF3R (100433338): granulocyte colony-stimulating factor receptor isoform X1 [K05061]
  EPOR (100452294): erythropoietin receptor [K05079]
  GHR (100451189): growth hormone receptor [K05080]
  LEPR (100461924): leptin receptor [K05062]
  MPL (100448006): thrombopoietin receptor isoform X1 [K05082]
  PRLR (100294567): prolactin receptor precursor [K05081]
  EGFR (100459280): epidermal growth factor receptor isoform X1 [K04361; EC 2.7.10.1]
  PDGFRA (100431735): platelet-derived growth factor receptor alpha isoform X2 [K04363; EC 2.7.10.1]
  PDGFRB (100460001): platelet-derived growth factor receptor beta isoform X1 [K05089; EC 2.7.10.1]
  JAK1 (100433477): tyrosine-protein kinase JAK1 isoform X1 [K11217; EC 2.7.10.2]
  JAK2 (100172517): tyrosine-protein kinase JAK2 [K04447; EC 2.7.10.2]
  JAK3 (100433988): tyrosine-protein kinase JAK3 [K11218; EC 2.7.10.2]
  TYK2 (100439493): LOW QUALITY PROTEIN: non-receptor tyrosine-protein kinase TYK2 [K11219; EC 2.7.10.2]
  STAT1 (100173683): signal transducer and activator of transcription 1-alpha/beta [K11220]
  STAT2 (100452011): signal transducer and activator of transcription 2 isoform X1 [K11221]
  STAT3 (100171541): signal transducer and activator of transcription 3 [K04692]
  STAT4 (100436344): signal transducer and activator of transcription 4 [K11222]
  100461695: signal transducer and activator of transcription 5A [K11223]
  STAT5B (100462537): signal transducer and activator of transcription 5B isoform X1 [K11224]
  STAT6 (100173709): signal transducer and activator of transcription 6 [K11225]
  CISH (100450314): cytokine-inducible SH2-containing protein isoform X2 [K04701]
  SOCS1 (100445635): suppressor of cytokine signaling 1 [K04694]
  SOCS2 (100440378): suppressor of cytokine signaling 2 [K04695]
  SOCS3 (100446544): suppressor of cytokine signaling 3 [K04696]
  SOCS4 (100171842): suppressor of cytokine signaling 4 [K04697]
  SOCS5 (100437083): suppressor of cytokine signaling 5 [K04698]
  SOCS7 (100438503): suppressor of cytokine signaling 7 [K04699]
  SOCS6 (100172146): suppressor of cytokine signaling 6 [K04699]
  BCL2 (100938429): apoptosis regulator Bcl-2 [K02161]
  MCL1 (100436188): induced myeloid leukemia cell differentiation protein Mcl-1 isoform X1 [K02539]
  BCL2L1 (100453051): bcl-2-like protein 1 [K04570]
  PIM1 (100461844): serine/threonine-protein kinase pim-1 [K04702; EC 2.7.11.1]
  MYC (100456735): myc proto-oncogene protein [K04377]
  CCND1 (100171625): G1/S-specific cyclin-D1 [K04503]
  CCND2 (100457978): G1/S-specific cyclin-D2 [K10151]
  CCND3 (100452570): G1/S-specific cyclin-D3 isoform X1 [K10152]
  CDKN1A (100453682): cyclin-dependent kinase inhibitor 1 isoform X2 [K06625]
  AOX1 (100939468): aldehyde oxidase [K00157; EC 1.2.3.1]
  AOX4 (100451794): LOW QUALITY PROTEIN: aldehyde oxidase 4 [K00157; EC 1.2.3.1]
  GFAP (100172719): glial fibrillary acidic protein [K05640]
  STAM (100446981): signal transducing adapter molecule 1 isoform X1 [K04705]
  STAM2 (100444798): signal transducing adapter molecule 2 [K04705]
  PTPN2 (100445655): tyrosine-protein phosphatase non-receptor type 2 isoform X5 [K18026; EC 3.1.3.48]
  103892420: tyrosine-protein phosphatase non-receptor type 2 [K18026; EC 3.1.3.48]
  PTPN6 (100448471): tyrosine-protein phosphatase non-receptor type 6 [K05697; EC 3.1.3.48]
  IRF9 (100455089): interferon regulatory factor 9 [K04693]
  EP300 (100455260): histone acetyltransferase p300 isoform X4 [K04498; EC 2.3.1.48]
  CREBBP (100445634): CREB-binding protein isoform X2 [K04498; EC 2.3.1.48]
  PIAS1 (100450652): E3 SUMO-protein ligase PIAS1 isoform X2 [K04706; EC 2.3.2.-]
  PIAS2 (100454767): E3 SUMO-protein ligase PIAS2 isoform X1 [K16063; EC 2.3.2.-]
  PIAS3 (100461795): E3 SUMO-protein ligase PIAS3 isoform X1 [K16064; EC 2.3.2.-]
  PIAS4 (100440650): E3 SUMO-protein ligase PIAS4 [K16065; EC 2.3.2.27]
  FHL1 (100189735): four and a half LIM domains protein 1 precursor [K14365]
  PTPN11 (100440983): tyrosine-protein phosphatase non-receptor type 11 isoform X1 [K07293; EC 3.1.3.48]
  GRB2 (100173972): growth factor receptor-bound protein 2 [K04364]
  SOS2 (100434331): son of sevenless homolog 2 isoform X1 [K03099]
  SOS1 (100458733): son of sevenless homolog 1 isoform X1 [K03099]
  HRAS (100459427): GTPase HRas isoform X1 [K02833]
  RAF1 (100173732): RAF proto-oncogene serine/threonine-protein kinase [K04366; EC 2.7.11.1]
  PIK3CB (100432846): phosphatidylinositol 4,5-bisphosphate 3-kinase catalytic subunit beta isoform isoform X1 [K00922; EC 2.7.1.153]
  PIK3CA (100453779): phosphatidylinositol 4,5-bisphosphate 3-kinase catalytic subunit alpha isoform [K00922; EC 2.7.1.153]
  PIK3CD (103889133): phosphatidylinositol 4,5-bisphosphate 3-kinase catalytic subunit delta isoform isoform X1 [K00922; EC 2.7.1.153]
  PIK3R3 (100174298): phosphatidylinositol 3-kinase regulatory subunit gamma [K02649]
  PIK3R1 (100173589): phosphatidylinositol 3-kinase regulatory subunit alpha [K02649]
  PIK3R2 (100437617): phosphatidylinositol 3-kinase regulatory subunit beta [K02649]
  AKT2 (100454279): RAC-beta serine/threonine-protein kinase isoform X3 [K04456; EC 2.7.11.1]
  AKT3 (100448114): RAC-gamma serine/threonine-protein kinase isoform X1 [K04456; EC 2.7.11.1]
  AKT1 (100442100): RAC-alpha serine/threonine-protein kinase isoform X2 [K04456; EC 2.7.11.1]
  MTOR (100456786): serine/threonine-protein kinase mTOR [K07203; EC 2.7.11.1]

[Related pathways]
  MAPK signaling pathway; Cytokine-cytokine receptor interaction; Cell cycle; Ubiquitin mediated proteolysis; PI3K-Akt signaling pathway; Apoptosis
